Pentose phosphate pathway in Streptomyces seoulensis

Class: Carbohydrate degradation. Proteins placed by automatic annotation (unreviewed entries).

Sub-pathway: D-glyceraldehyde 3-phosphate and beta-D-fructose 6-phosphate from D-ribose 5-phosphate and D-xylulose 5-phosphate (non-oxidative stage)
Step 2 of 3: transaldolase (EC 2.2.1.2). Genes: tal (D0Z67_06510, A0A4P6TUL5), tal (D0Z67_24395, A0A4P6TZD3)
  D-sedoheptulose 7-phosphate + D-glyceraldehyde 3-phosphate = D-erythrose 4-phosphate + beta-D-fructose 6-phosphate [RHEA:17053]

Sub-pathway: D-ribulose 5-phosphate from D-glucose 6-phosphate (oxidative stage)
Step 1 of 3: glucose-6-phosphate dehydrogenase (NADP(+)) (EC 1.1.1.49); glucose-6-phosphate dehydrogenase [NAD(P)(+)] (EC 1.1.1.363). Genes: zwf (D0Z67_06515, A0A4P6TTH7), zwf (D0Z67_24390, A0A4P6U2A0), zwf (D0Z67_28410, A0A4P6U6G9)
  D-glucose 6-phosphate + NADP(+) = 6-phospho-D-glucono-1,5-lactone + NADPH + H(+) [RHEA:15841]
Step 2 of 3: 6-phosphogluconolactonase (EC 3.1.1.31). Genes: pgl (D0Z67_06525, A0A4P6TTW8)
  6-phospho-D-glucono-1,5-lactone + H2O = 6-phospho-D-gluconate + H(+) [RHEA:12556]
Step 3 of 3: phosphogluconate dehydrogenase (NADP(+)-dependent, decarboxylating) (EC 1.1.1.44). Genes: D0Z67_26095 (A0A4P6U249)
  6-phospho-D-gluconate + NADP(+) = D-ribulose 5-phosphate + CO2 + NADPH [RHEA:10116]
